Clusters of the STRING functional association network
Organism: Fusarium kuroshium

Exocytosis, and RAB geranylgeranylation: CDV36_016461 (ADP-ribosylation factor 6); CDV36_014700 (FYVE-type domain-containing protein); CDV36_013554 (Uncharacterized protein); CDV36_013055 (GTP-binding protein ypt2); CDV36_012085 (Uncharacterized protein); CDV36_010191 (Rab proteins geranylgeranyltransferase); CDV36_010046 (Sec3-PIP2_bind domain-containing protein); CDV36_010207 (Ras-related protein Rab-6B); CDV36_009550 (t-SNARE coiled-coil homology domain-containing protein); CDV36_009872 (F-box domain-containing protein); CDV36_009228 (Uncharacterized protein); CDV36_009185 (Uncharacterized protein); CDV36_008593 (Ras-related protein Rab-11B); CDV36_008385 (Exocyst complex component SEC15); CDV36_008292 (Uncharacterized protein); CDV36_008423 (Uncharacterized protein); CDV36_008065 (WD_REPEATS_REGION domain-containing protein); CDV36_007986 (Rab-GAP TBC domain-containing protein); CDV36_007358 (Uncharacterized protein); CDV36_007377 (Exocyst complex component EXO84); CDV36_006567 (Exocyst complex protein EXO70); CDV36_006241 (Rab GDP dissociation inhibitor); CDV36_005730 (Geranylgeranyl transferase type-2 subunit beta); CDV36_005338 (Exocyst complex component SEC5); CDV36_005731 (Uncharacterized protein); CDV36_004343 (Sec2p domain-containing protein); CDV36_003431 (Uncharacterized protein); CDV36_003038 (Sec2p domain-containing protein); CDV36_001660 (Uncharacterized protein); CDV36_001519 (Uncharacterized protein); CDV36_000604 (GTP-binding protein ypt1); CDV36_000501 (Putative exocyst complex component sec8)
RAB geranylgeranylation, and Lysosomal membrane: CDV36_013554 (Uncharacterized protein); CDV36_010191 (Rab proteins geranylgeranyltransferase); CDV36_010207 (Ras-related protein Rab-6B); CDV36_009228 (Uncharacterized protein); CDV36_009185 (Uncharacterized protein); CDV36_008593 (Ras-related protein Rab-11B); CDV36_008423 (Uncharacterized protein); CDV36_007986 (Rab-GAP TBC domain-containing protein); CDV36_007358 (Uncharacterized protein); CDV36_006241 (Rab GDP dissociation inhibitor); CDV36_005730 (Geranylgeranyl transferase type-2 subunit beta); CDV36_005731 (Uncharacterized protein); CDV36_000604 (GTP-binding protein ypt1)
GDP dissociation inhibitor, and RAB geranylgeranylation: CDV36_010191 (Rab proteins geranylgeranyltransferase); CDV36_010207 (Ras-related protein Rab-6B); CDV36_007358 (Uncharacterized protein); CDV36_006241 (Rab GDP dissociation inhibitor); CDV36_000604 (GTP-binding protein ypt1)
Exocyst, and GDP/GTP exchange factor Sec2p: CDV36_013055 (GTP-binding protein ypt2); CDV36_009872 (F-box domain-containing protein); CDV36_008385 (Exocyst complex component SEC15); CDV36_008292 (Uncharacterized protein); CDV36_007377 (Exocyst complex component EXO84); CDV36_006567 (Exocyst complex protein EXO70); CDV36_005338 (Exocyst complex component SEC5); CDV36_004343 (Sec2p domain-containing protein); CDV36_003431 (Uncharacterized protein); CDV36_003038 (Sec2p domain-containing protein); CDV36_000501 (Putative exocyst complex component sec8)
Exocyst: CDV36_008292 (Uncharacterized protein); CDV36_007377 (Exocyst complex component EXO84); CDV36_006567 (Exocyst complex protein EXO70); CDV36_005338 (Exocyst complex component SEC5); CDV36_003431 (Uncharacterized protein); CDV36_000501 (Putative exocyst complex component sec8)
Mixed, incl. HOPS complex, and Domain present in VPS9: CDV36_013844 (Uncharacterized protein); CDV36_013552 (Uncharacterized protein); CDV36_013069 (CNH domain-containing protein); CDV36_012394 (Uncharacterized protein); CDV36_012269 (Uncharacterized protein); CDV36_012325 (E3 ubiquitin-protein ligase PEP5); CDV36_011228 (Uncharacterized protein); CDV36_009110 (Uncharacterized protein); CDV36_008607 (CNH domain-containing protein); CDV36_008463 (VPS9 domain-containing protein); CDV36_007544 (Pep3_Vps18 domain-containing protein); CDV36_007573 (Probable vacuolar protein sorting-associated protein 16 homolog); CDV36_007483 (Putative Ras-related protein Rab7); CDV36_007422 (GTP-binding protein ypt5); CDV36_007432 (Uncharacterized protein); CDV36_006153 (Uncharacterized protein); CDV36_005699 (Vacuolar fusion protein MON1); CDV36_003182 (Vps8 domain-containing protein); CDV36_001273 (Uncharacterized protein)
HOPS complex, and phosphatidylinositol-5-phosphate binding: CDV36_013844 (Uncharacterized protein); CDV36_013069 (CNH domain-containing protein); CDV36_012325 (E3 ubiquitin-protein ligase PEP5); CDV36_011228 (Uncharacterized protein); CDV36_009110 (Uncharacterized protein); CDV36_008607 (CNH domain-containing protein); CDV36_007544 (Pep3_Vps18 domain-containing protein); CDV36_007573 (Probable vacuolar protein sorting-associated protein 16 homolog); CDV36_007483 (Putative Ras-related protein Rab7); CDV36_006153 (Uncharacterized protein); CDV36_005699 (Vacuolar fusion protein MON1); CDV36_003182 (Vps8 domain-containing protein)
Clathrin, heavy chain/VPS, 7-fold repeat: CDV36_012325 (E3 ubiquitin-protein ligase PEP5); CDV36_009110 (Uncharacterized protein); CDV36_008607 (CNH domain-containing protein); CDV36_007544 (Pep3_Vps18 domain-containing protein); CDV36_006153 (Uncharacterized protein)
Mixed, incl. Domain present in VPS9, and Sec1 family: CDV36_013552 (Uncharacterized protein); CDV36_012394 (Uncharacterized protein); CDV36_008463 (VPS9 domain-containing protein); CDV36_007422 (GTP-binding protein ypt5); CDV36_007432 (Uncharacterized protein); CDV36_001273 (Uncharacterized protein)
Dimerisation and cyclophilin-binding domain of Mon2, and Sec7 domain: CDV36_013465 (ADP-ribosylation factor-like protein 1); CDV36_011718 (Uncharacterized protein); CDV36_011632 (SEC7 domain-containing protein); CDV36_010222 (SEC7 domain-containing protein); CDV36_005700 (Dopey_N domain-containing protein)
GPN-loop GTPase, and RHOT1 GTPase cycle: CDV36_012937 (GPN-loop GTPase 2); CDV36_010772 (GPN-loop GTPase 3); CDV36_004974 (Uncharacterized protein); CDV36_004561 (GPN-loop GTPase); CDV36_001517 (Uncharacterized protein)
Mixed, incl. Clathrin binding, and trans-Golgi Network Vesicle Budding: CDV36_014267 (CFEM domain-containing protein); CDV36_014254 (Protein kinase domain-containing protein); CDV36_014049 (SAC domain-containing protein); CDV36_013814 (MHD domain-containing protein); CDV36_013241 (AP-1 complex subunit gamma); CDV36_013247 (Clathrin light chain); CDV36_013084 (Glycosidase); CDV36_012892 (Uncharacterized protein); CDV36_012123 (ENTH domain-containing protein); CDV36_011973 (Actin cytoskeleton-regulatory complex protein PAN1); CDV36_011296 (Zn(2)-C6 fungal-type domain-containing protein); CDV36_011285 (AP-1 complex subunit mu-1); CDV36_011057 (MHD domain-containing protein); CDV36_011204 (Uncharacterized protein); CDV36_010762 (Uncharacterized protein); CDV36_010631 (CFEM domain-containing protein); CDV36_010390 (DUF1681 domain-containing protein); CDV36_010299 (Uncharacterized protein); CDV36_009730 (EH domain-containing protein); CDV36_009602 (ENTH domain-containing protein); CDV36_009177 (Clathrin heavy chain); CDV36_009009 (Uncharacterized protein); CDV36_008852 (PX domain-containing protein); CDV36_008681 (AP complex subunit sigma); CDV36_008365 (Uncharacterized protein); CDV36_008293 (Uncharacterized protein); CDV36_007884 (Uncharacterized protein); CDV36_007766 (Uncharacterized protein); CDV36_007248 (AP complex subunit beta); CDV36_007249 (Rad60-SLD_2 domain-containing protein); CDV36_007654 (Uncharacterized protein); CDV36_007264 (Actin cytoskeleton-regulatory complex protein end-3); CDV36_006495 (Protein kinase domain-containing protein); CDV36_006157 (GH16 domain-containing protein); CDV36_005690 (Uncharacterized protein); CDV36_005788 (Uncharacterized protein); CDV36_005199 (ENTH domain-containing protein); CDV36_005380 (Clat_adaptor_s domain-containing protein); CDV36_004714 (Uncharacterized protein); CDV36_004828 (Uncharacterized protein); CDV36_003175 (CFEM domain-containing protein); CDV36_002444 (AP complex subunit sigma); CDV36_002307 (CFEM domain-containing protein); CDV36_002221 (Uncharacterized protein); CDV36_001556 (AP complex subunit beta); CDV36_001621 (Adaptin_N domain-containing protein); CDV36_001264 (CFEM domain-containing protein); CDV36_000635 (F-box domain-containing protein); CDV36_000741 (AP-2 complex subunit alpha); CDV36_000321 (BAR domain-containing protein); CDV36_000393 (CFEM domain-containing protein); CDV36_000706 (UBA domain-containing protein); CDV36_000273 (Uncharacterized protein); CDV36_000308 (MHD domain-containing protein)
Mixed, incl. Clathrin binding, and EH domain: CDV36_014254 (Protein kinase domain-containing protein); CDV36_014049 (SAC domain-containing protein); CDV36_013241 (AP-1 complex subunit gamma); CDV36_013247 (Clathrin light chain); CDV36_012892 (Uncharacterized protein); CDV36_012123 (ENTH domain-containing protein); CDV36_011973 (Actin cytoskeleton-regulatory complex protein PAN1); CDV36_011296 (Zn(2)-C6 fungal-type domain-containing protein); CDV36_011285 (AP-1 complex subunit mu-1); CDV36_011057 (MHD domain-containing protein); CDV36_011204 (Uncharacterized protein); CDV36_010762 (Uncharacterized protein); CDV36_010390 (DUF1681 domain-containing protein); CDV36_010299 (Uncharacterized protein); CDV36_009730 (EH domain-containing protein); CDV36_009602 (ENTH domain-containing protein); CDV36_009177 (Clathrin heavy chain); CDV36_009009 (Uncharacterized protein); CDV36_008681 (AP complex subunit sigma); CDV36_008365 (Uncharacterized protein); CDV36_008293 (Uncharacterized protein); CDV36_007884 (Uncharacterized protein); CDV36_007248 (AP complex subunit beta); CDV36_007249 (Rad60-SLD_2 domain-containing protein); CDV36_007654 (Uncharacterized protein); CDV36_007264 (Actin cytoskeleton-regulatory complex protein end-3); CDV36_006495 (Protein kinase domain-containing protein); CDV36_005690 (Uncharacterized protein); CDV36_005788 (Uncharacterized protein); CDV36_005199 (ENTH domain-containing protein); CDV36_004828 (Uncharacterized protein); CDV36_002444 (AP complex subunit sigma); CDV36_001556 (AP complex subunit beta); CDV36_000741 (AP-2 complex subunit alpha); CDV36_000321 (BAR domain-containing protein); CDV36_000706 (UBA domain-containing protein); CDV36_000273 (Uncharacterized protein); CDV36_000308 (MHD domain-containing protein)
Mixed, incl. Clathrin binding, and EH domain: CDV36_014254 (Protein kinase domain-containing protein); CDV36_014049 (SAC domain-containing protein); CDV36_013241 (AP-1 complex subunit gamma); CDV36_013247 (Clathrin light chain); CDV36_012892 (Uncharacterized protein); CDV36_011973 (Actin cytoskeleton-regulatory complex protein PAN1); CDV36_011296 (Zn(2)-C6 fungal-type domain-containing protein); CDV36_011285 (AP-1 complex subunit mu-1); CDV36_011204 (Uncharacterized protein); CDV36_010390 (DUF1681 domain-containing protein); CDV36_010299 (Uncharacterized protein); CDV36_009730 (EH domain-containing protein); CDV36_009602 (ENTH domain-containing protein); CDV36_009177 (Clathrin heavy chain); CDV36_009009 (Uncharacterized protein); CDV36_008681 (AP complex subunit sigma); CDV36_008365 (Uncharacterized protein); CDV36_007248 (AP complex subunit beta); CDV36_007249 (Rad60-SLD_2 domain-containing protein); CDV36_007264 (Actin cytoskeleton-regulatory complex protein end-3); CDV36_006495 (Protein kinase domain-containing protein); CDV36_005690 (Uncharacterized protein); CDV36_005788 (Uncharacterized protein); CDV36_005199 (ENTH domain-containing protein); CDV36_004828 (Uncharacterized protein); CDV36_002444 (AP complex subunit sigma); CDV36_001556 (AP complex subunit beta); CDV36_000741 (AP-2 complex subunit alpha); CDV36_000321 (BAR domain-containing protein); CDV36_000706 (UBA domain-containing protein); CDV36_000273 (Uncharacterized protein); CDV36_000308 (MHD domain-containing protein)
Clathrin binding, and EH domain: CDV36_014254 (Protein kinase domain-containing protein); CDV36_013241 (AP-1 complex subunit gamma); CDV36_013247 (Clathrin light chain); CDV36_011973 (Actin cytoskeleton-regulatory complex protein PAN1); CDV36_011296 (Zn(2)-C6 fungal-type domain-containing protein); CDV36_011285 (AP-1 complex subunit mu-1); CDV36_011204 (Uncharacterized protein); CDV36_010390 (DUF1681 domain-containing protein); CDV36_010299 (Uncharacterized protein); CDV36_009602 (ENTH domain-containing protein); CDV36_009177 (Clathrin heavy chain); CDV36_009009 (Uncharacterized protein); CDV36_008681 (AP complex subunit sigma); CDV36_007248 (AP complex subunit beta); CDV36_007249 (Rad60-SLD_2 domain-containing protein); CDV36_007264 (Actin cytoskeleton-regulatory complex protein end-3); CDV36_006495 (Protein kinase domain-containing protein); CDV36_005690 (Uncharacterized protein); CDV36_005788 (Uncharacterized protein); CDV36_005199 (ENTH domain-containing protein); CDV36_004828 (Uncharacterized protein); CDV36_002444 (AP complex subunit sigma); CDV36_001556 (AP complex subunit beta); CDV36_000741 (AP-2 complex subunit alpha); CDV36_000706 (UBA domain-containing protein); CDV36_000273 (Uncharacterized protein); CDV36_000308 (MHD domain-containing protein)
Clathrin binding, and EH domain: CDV36_014254 (Protein kinase domain-containing protein); CDV36_013241 (AP-1 complex subunit gamma); CDV36_013247 (Clathrin light chain); CDV36_011973 (Actin cytoskeleton-regulatory complex protein PAN1); CDV36_011285 (AP-1 complex subunit mu-1); CDV36_011204 (Uncharacterized protein); CDV36_010390 (DUF1681 domain-containing protein); CDV36_009602 (ENTH domain-containing protein); CDV36_009177 (Clathrin heavy chain); CDV36_008681 (AP complex subunit sigma); CDV36_007248 (AP complex subunit beta); CDV36_007249 (Rad60-SLD_2 domain-containing protein); CDV36_007264 (Actin cytoskeleton-regulatory complex protein end-3); CDV36_006495 (Protein kinase domain-containing protein); CDV36_005690 (Uncharacterized protein); CDV36_005199 (ENTH domain-containing protein); CDV36_004828 (Uncharacterized protein); CDV36_002444 (AP complex subunit sigma); CDV36_001556 (AP complex subunit beta); CDV36_000741 (AP-2 complex subunit alpha); CDV36_000706 (UBA domain-containing protein); CDV36_000308 (MHD domain-containing protein)
Clathrin binding, and EH domain: CDV36_014254 (Protein kinase domain-containing protein); CDV36_013247 (Clathrin light chain); CDV36_011973 (Actin cytoskeleton-regulatory complex protein PAN1); CDV36_011204 (Uncharacterized protein); CDV36_010390 (DUF1681 domain-containing protein); CDV36_009602 (ENTH domain-containing protein); CDV36_009177 (Clathrin heavy chain); CDV36_007248 (AP complex subunit beta); CDV36_007264 (Actin cytoskeleton-regulatory complex protein end-3); CDV36_006495 (Protein kinase domain-containing protein); CDV36_005199 (ENTH domain-containing protein); CDV36_002444 (AP complex subunit sigma); CDV36_000741 (AP-2 complex subunit alpha); CDV36_000706 (UBA domain-containing protein); CDV36_000308 (MHD domain-containing protein)
Clathrin binding, and EH domain: CDV36_014254 (Protein kinase domain-containing protein); CDV36_013247 (Clathrin light chain); CDV36_011973 (Actin cytoskeleton-regulatory complex protein PAN1); CDV36_011204 (Uncharacterized protein); CDV36_009602 (ENTH domain-containing protein); CDV36_009177 (Clathrin heavy chain); CDV36_007264 (Actin cytoskeleton-regulatory complex protein end-3); CDV36_006495 (Protein kinase domain-containing protein); CDV36_005199 (ENTH domain-containing protein); CDV36_000706 (UBA domain-containing protein)
Coated pit, and AP180 N-terminal homology (ANTH) domain: CDV36_014254 (Protein kinase domain-containing protein); CDV36_013247 (Clathrin light chain); CDV36_011204 (Uncharacterized protein); CDV36_009177 (Clathrin heavy chain); CDV36_000706 (UBA domain-containing protein)
AP-2 adaptor complex, and AP-1/2/4 complex subunit beta: CDV36_010390 (DUF1681 domain-containing protein); CDV36_007248 (AP complex subunit beta); CDV36_002444 (AP complex subunit sigma); CDV36_000741 (AP-2 complex subunit alpha); CDV36_000308 (MHD domain-containing protein)
AP-1 adaptor complex, and AP-1/2/4 complex subunit beta: CDV36_013241 (AP-1 complex subunit gamma); CDV36_011285 (AP-1 complex subunit mu-1); CDV36_008681 (AP complex subunit sigma); CDV36_007249 (Rad60-SLD_2 domain-containing protein); CDV36_004828 (Uncharacterized protein); CDV36_001556 (AP complex subunit beta)
Mixed, incl. AAA domain, and Protein of unknown function DUF3433: CDV36_011991 (G domain-containing protein); CDV36_004908 (Uncharacterized protein); CDV36_004664 (Uncharacterized protein); CDV36_003052 (Uncharacterized protein); CDV36_000183 (Uncharacterized protein); CDV36_000499 (Uncharacterized protein)
AP-3 adaptor complex, and trans-Golgi Network Vesicle Budding: CDV36_014267 (CFEM domain-containing protein); CDV36_013814 (MHD domain-containing protein); CDV36_010631 (CFEM domain-containing protein); CDV36_007766 (Uncharacterized protein); CDV36_005380 (Clat_adaptor_s domain-containing protein); CDV36_004714 (Uncharacterized protein); CDV36_003175 (CFEM domain-containing protein); CDV36_002307 (CFEM domain-containing protein); CDV36_002221 (Uncharacterized protein); CDV36_001621 (Adaptin_N domain-containing protein); CDV36_001264 (CFEM domain-containing protein); CDV36_000635 (F-box domain-containing protein); CDV36_000393 (CFEM domain-containing protein)
AP-3 adaptor complex, and Adaptor complexes medium subunit family: CDV36_013814 (MHD domain-containing protein); CDV36_010631 (CFEM domain-containing protein); CDV36_005380 (Clat_adaptor_s domain-containing protein); CDV36_002221 (Uncharacterized protein); CDV36_001621 (Adaptin_N domain-containing protein); CDV36_000393 (CFEM domain-containing protein)
Phox homology, and Retromer complex: CDV36_013533 (Uncharacterized protein); CDV36_012367 (Vacuolar protein sorting-associated protein 26); CDV36_012295 (Vacuolar protein sorting-associated protein 17); CDV36_011968 (Sorting nexin-41); CDV36_011823 (Putative GTPase-activating protein); CDV36_011417 (Sortilin); CDV36_009023 (Sorting nexin mvp1); CDV36_008443 (Vacuolar protein sorting-associated protein 29); CDV36_008039 (Vacuolar protein sorting-associated protein 35); CDV36_005208 (Sorting nexin-4); CDV36_003042 (Sorting nexin-3); CDV36_002823 (Cupin_2 domain-containing protein); CDV36_002698 (Uncharacterized protein); CDV36_002179 (PX domain-containing protein); CDV36_000379 (Uncharacterized protein)
Retromer complex: CDV36_012367 (Vacuolar protein sorting-associated protein 26); CDV36_012295 (Vacuolar protein sorting-associated protein 17); CDV36_008443 (Vacuolar protein sorting-associated protein 29); CDV36_008039 (Vacuolar protein sorting-associated protein 35); CDV36_002179 (PX domain-containing protein)
Mixed, incl. Gentisate 1,2-dioxygenase-like, and MRH domain: CDV36_013533 (Uncharacterized protein); CDV36_011823 (Putative GTPase-activating protein); CDV36_011417 (Sortilin); CDV36_002823 (Cupin_2 domain-containing protein); CDV36_002698 (Uncharacterized protein); CDV36_000379 (Uncharacterized protein)
Activation of immune response, and Glycosyltransferase 2-like: CDV36_013186 (Glyco_trans_2-like domain-containing protein); CDV36_013185 (GH16 domain-containing protein); CDV36_010948 (Glyco_trans_2-like domain-containing protein); CDV36_010947 (GH16 domain-containing protein); CDV36_004501 (Uncharacterized protein)
PXA domain, and PX-associated: CDV36_016190 (Uncharacterized protein); CDV36_009862 (PXA domain-containing protein); TRM8 (tRNA (guanine-N(7)-)-methyltransferase); CDV36_008193 (PX domain-containing protein); CDV36_007598 (Uncharacterized protein); CDV36_006981 (PXA domain-containing protein)
Endosomal Sorting Complex Required For Transport (ESCRT), and BRO1 domain: CDV36_015868 (AAA domain-containing protein); CDV36_015442 (Uncharacterized protein); CDV36_015082 (GLUE N-terminal domain-containing protein); CDV36_015083 (GLUE N-terminal domain-containing protein); CDV36_013228 (ARID domain-containing protein); CDV36_013518 (pH-response regulator protein palA/prr-1); CDV36_012282 (Uncharacterized protein); CDV36_011934 (Uncharacterized protein); CDV36_011380 (Uncharacterized protein); CDV36_011264 (Uncharacterized protein); CDV36_010894 (Calpain catalytic domain-containing protein); CDV36_009991 (BRO1 domain-containing protein); CDV36_009683 (Uncharacterized protein); CDV36_009267 (Vacuolar protein sorting-associated protein 28); CDV36_008976 (AAA domain-containing protein); CDV36_008420 (UEV domain-containing protein); CDV36_005674 (Uncharacterized protein); CDV36_005594 (Uncharacterized protein); CDV36_005415 (Uncharacterized protein); CDV36_004205 (Vacuolar-sorting protein SNF8); CDV36_002946 (Vacuolar protein-sorting protein BRO1); CDV36_002446 (Uncharacterized protein); CDV36_002397 (AAA domain-containing protein); CDV36_002211 (Uncharacterized protein); CDV36_001437 (Uncharacterized protein); CDV36_000923 (AAA domain-containing protein); CDV36_000595 (Uncharacterized protein)
Endosomal Sorting Complex Required For Transport (ESCRT), and Microtubule severing ATPase activity: CDV36_015868 (AAA domain-containing protein); CDV36_015442 (Uncharacterized protein); CDV36_015082 (GLUE N-terminal domain-containing protein); CDV36_015083 (GLUE N-terminal domain-containing protein); CDV36_013228 (ARID domain-containing protein); CDV36_012282 (Uncharacterized protein); CDV36_011934 (Uncharacterized protein); CDV36_011380 (Uncharacterized protein); CDV36_009267 (Vacuolar protein sorting-associated protein 28); CDV36_008976 (AAA domain-containing protein); CDV36_008420 (UEV domain-containing protein); CDV36_005674 (Uncharacterized protein); CDV36_005594 (Uncharacterized protein); CDV36_005415 (Uncharacterized protein); CDV36_004205 (Vacuolar-sorting protein SNF8); CDV36_002446 (Uncharacterized protein); CDV36_002397 (AAA domain-containing protein); CDV36_002211 (Uncharacterized protein); CDV36_001437 (Uncharacterized protein); CDV36_000923 (AAA domain-containing protein); CDV36_000595 (Uncharacterized protein)
Sealing of the nuclear envelope (NE) by ESCRT-III, and Multivesicular body: CDV36_015868 (AAA domain-containing protein); CDV36_015442 (Uncharacterized protein); CDV36_011380 (Uncharacterized protein); CDV36_008976 (AAA domain-containing protein); CDV36_005674 (Uncharacterized protein); CDV36_005594 (Uncharacterized protein); CDV36_005415 (Uncharacterized protein); CDV36_002446 (Uncharacterized protein); CDV36_002397 (AAA domain-containing protein); CDV36_002211 (Uncharacterized protein); CDV36_001437 (Uncharacterized protein); CDV36_000923 (AAA domain-containing protein)
Snf7 family, and MIT domain: CDV36_015442 (Uncharacterized protein); CDV36_011380 (Uncharacterized protein); CDV36_005594 (Uncharacterized protein); CDV36_005415 (Uncharacterized protein); CDV36_002446 (Uncharacterized protein); CDV36_002211 (Uncharacterized protein); CDV36_001437 (Uncharacterized protein)
Mixed, incl. Mitotic Telophase/Cytokinesis, and ERMES complex: CDV36_016243 (Uncharacterized protein); CDV36_016171 (Uncharacterized protein); CDV36_016174 (Uncharacterized protein); CDV36_015724 (Uncharacterized protein); CDV36_015700 (Uncharacterized protein); CDV36_015035 (Uncharacterized protein); CDV36_014997 (Uncharacterized protein); CDV36_014390 (ANK_REP_REGION domain-containing protein); CDV36_014391 (Uncharacterized protein); CDV36_014326 (HET domain-containing protein); CDV36_014165 (Uncharacterized protein); CDV36_012513 (Uncharacterized protein); CDV36_010347 (Uncharacterized protein); CDV36_010097 (HET domain-containing protein); CDV36_007312 (Uncharacterized protein); CDV36_007226 (PAS domain-containing protein); CDV36_004920 (Uncharacterized protein); CDV36_004545 (Uncharacterized protein); CDV36_003793 (Uncharacterized protein); CDV36_003766 (Uncharacterized protein); CDV36_003296 (Uncharacterized protein); CDV36_001735 (ANK_REP_REGION domain-containing protein); CDV36_001198 (Uncharacterized protein)
ESCRT II complex: CDV36_015082 (GLUE N-terminal domain-containing protein); CDV36_015083 (GLUE N-terminal domain-containing protein); CDV36_011934 (Uncharacterized protein); CDV36_004205 (Vacuolar-sorting protein SNF8); CDV36_000595 (Uncharacterized protein)
Mixed, incl. Mitotic Telophase/Cytokinesis, and Motif C-terminal to PAS motifs (likely to contribute to PAS structural domain): CDV36_016243 (Uncharacterized protein); CDV36_016171 (Uncharacterized protein); CDV36_015724 (Uncharacterized protein); CDV36_015035 (Uncharacterized protein); CDV36_014997 (Uncharacterized protein); CDV36_014390 (ANK_REP_REGION domain-containing protein); CDV36_014391 (Uncharacterized protein); CDV36_014326 (HET domain-containing protein); CDV36_012513 (Uncharacterized protein); CDV36_010347 (Uncharacterized protein); CDV36_010097 (HET domain-containing protein); CDV36_007226 (PAS domain-containing protein); CDV36_004545 (Uncharacterized protein); CDV36_003296 (Uncharacterized protein); CDV36_001735 (ANK_REP_REGION domain-containing protein); CDV36_001198 (Uncharacterized protein)
